Pathway: Tyrosine metabolism - Vibrio parahaemolyticus UCM-V493
KEGG pathway vph00350
Organism: Vibrio parahaemolyticus UCM-V493 (Prokaryotes > Bacteria > other Gammaproteobacteria > Vibrio)
Genes are placed on KEGG's reference pathway by orthology. The organism may not use every step.
Class: Metabolism > Amino acid metabolism

Tyrosine degradation, tyrosine => homogentisate (module M00044, complete in this genome):
1) L-Tyrosine <=> 3-(4-Hydroxyphenyl)pyruvate. L-Tyrosine + 2-Oxoglutarate <=> 3-(4-Hydroxyphenyl)pyruvate + L-Glutamate (R00734, EC 2.6.1.1, 2.6.1.57, 2.6.1.9). Catalysed by aspartate aminotransferase: VPUCM_20830; histidinol-phosphate aminotransferase: VPUCM_1217; aromatic-amino-acid transaminase: VPUCM_1318.
2) 3-(4-Hydroxyphenyl)pyruvate => Homogentisate. 3-(4-Hydroxyphenyl)pyruvate + Oxygen <=> Homogentisate + CO2 (R02521, EC 1.13.11.27). Catalysed by 4-hydroxyphenylpyruvate dioxygenase: VPUCM_1875.
3) Homogentisate => 4-Maleylacetoacetate. Homogentisate + Oxygen <=> 4-Maleylacetoacetate (R02519, EC 1.13.11.5). Catalysed by homogentisate 1,2-dioxygenase: VPUCM_1874.
4) 4-Maleylacetoacetate <=> 4-Fumarylacetoacetate (R03181, EC 5.2.1.2). Catalysed by maleylacetoacetate isomerase: VPUCM_1872.
5) 4-Fumarylacetoacetate => Acetoacetate + Fumarate. Acetoacetate + Fumarate <=> 4-Fumarylacetoacetate + H2O (R01364, EC 3.7.1.2). Catalysed by fumarylacetoacetate (FAA) hydrolase: VPUCM_1873.

Further reactions:
- 5-Carboxymethyl-2-hydroxymuconate <=> 5-Carboxy-2-oxohept-3-enedioate (R04379, EC 5.3.3.10). Catalysed by 5-carboxymethyl-2-hydroxymuconate isomerase: VPUCM_0265.
- Succinate semialdehyde => Succinate. Succinate semialdehyde + NAD+ + H2O <=> Succinate + NADH + H+ (R00713, EC 1.2.1.16). Catalysed by succinate-semialdehyde dehydrogenase / glutarate-semialdehyde dehydrogenase: VPUCM_1853, VPUCM_2712.
- Succinate semialdehyde => Succinate. Succinate semialdehyde + NADP+ + H2O <=> Succinate + NADPH + H+ (R00714, EC 1.2.1.16, 1.2.1.79). Catalysed by succinate-semialdehyde dehydrogenase / glutarate-semialdehyde dehydrogenase: VPUCM_1853, VPUCM_2712.
- 3,4-Dihydroxyphenylethyleneglycol <=> 3,4-Dihydroxymandelaldehyde. 3,4-Dihydroxyphenylethyleneglycol + NAD+ <=> 3,4-Dihydroxymandelaldehyde + NADH + H+ (R04880, EC 1.1.1.1). Catalysed by S-(hydroxymethyl)glutathione dehydrogenase / alcohol dehydrogenase: VPUCM_20065; acetaldehyde dehydrogenase / alcohol dehydrogenase: VPUCM_2224; alcohol dehydrogenase: VPUCM_21077.

Modules complete in this genome:
- Tyrosine degradation, tyrosine => homogentisate (M00044)
